Organism: Amborella trichopoda
Source: MapMan bin assignment (PLAZA 5.0)

Genes assigned to this bin (1):
- ATR0824G259

MapMan bin: Photosynthesis > photophosphorylation > photosystem II > PS-II complex > component PsbY
Identifier: 1.1.1.2.13
Parent bin: Photosynthesis > photophosphorylation > photosystem II > PS-II complex
